Sec pathway in Candidatus Korarchaeum cryptofilum OPF8

Genome GCF_000019605.1 (Other_Archaea); 4 of 9 orthologous groups present.

- SecY, Preprotein translocase subunit SecY (COG0201): KCR_RS08230 (WP_012310215.1, 467 aa)
- Srp, Signal recognition particle GTPase Srp/Ffh (COG0541): KCR_RS08325 (WP_012310232.1, 437 aa)
- FtsY, Signal recognition particle GTPase FtsY (COG0552): KCR_RS06885 (WP_012309973.1, 290 aa)
- Oxa1, Archaeal membrane insertase Oxa1/YidC (COG1422): KCR_RS08235 (WP_012310216.1, 167 aa)
Not found in this genome: SecA (COG0653), SecB (COG1952), SecE (COG0690), SecG (COG1314), YidC (COG0706)
